CTP biosynthesis via de novo pathway in Ventosimonas gracilis

Class: Pyrimidine metabolism. Proteins placed by automatic annotation (unreviewed entries).

Sub-pathway: UDP from UMP (UMPK route)
Step 1 of 1: UMP kinase (EC 2.7.4.22). Genes: pyrH (AXE65_02410, A0A139SU98)
  UMP + ATP = UDP + ADP [RHEA:24400]

Sub-pathway: CTP from UDP
Step 2 of 2: CTP synthase (glutamine hydrolyzing) (EC 6.3.4.2). Genes: pyrG (AXE65_10435, A0A139SWY7)
  UTP + L-glutamine + ATP + H2O = CTP + L-glutamate + ADP + phosphate + 2 H(+) [RHEA:26426]
  UTP + NH4(+) + ATP = CTP + ADP + phosphate + 2 H(+) [RHEA:16597]
  L-glutamine + H2O = L-glutamate + NH4(+) [RHEA:15889]
